Glycolate biosynthesis in Pararhodospirillum photometricum DSM 122

Class: Organic acid metabolism. Proteins placed by automatic annotation (unreviewed entries).

Sub-pathway: glycolate from 2-phosphoglycolate
Step 1 of 1: phosphoglycolate phosphatase (EC 3.1.3.18). Genes: cbbZ (RSPPHO_00191, H6SMD4)
  2-phosphoglycolate + H2O = glycolate + phosphate [RHEA:14369]
